L-tryptophan biosynthesis in Flavobacterium dankookense

Class: Amino-acid biosynthesis. Proteins placed by automatic annotation (unreviewed entries).

Sub-pathway: L-tryptophan from chorismate
Step 2 of 5: anthranilate phosphoribosyltransferase (EC 2.4.2.18). Genes: trpD (BC748_0866, A0A4R6QB70)
  N-(5-phospho-beta-D-ribosyl)anthranilate + diphosphate = 5-phospho-alpha-D-ribose 1-diphosphate + anthranilate [RHEA:11768]
Step 3 of 5: phosphoribosylanthranilate isomerase (EC 5.3.1.24). Genes: trpF (BC748_0864, A0A4R6QD56)
  N-(5-phospho-beta-D-ribosyl)anthranilate = 1-(2-carboxyphenylamino)-1-deoxy-D-ribulose 5-phosphate [RHEA:21540]
Step 4 of 5: indole-3-glycerol-phosphate synthase (EC 4.1.1.48). Genes: BC748_0865 (A0A4R6QCL6)
  1-(2-carboxyphenylamino)-1-deoxy-D-ribulose 5-phosphate + H(+) = (1S,2R)-1-C-(indol-3-yl)glycerol 3-phosphate + CO2 + H2O [RHEA:23476]
Step 5 of 5: tryptophan synthase (EC 4.2.1.20). Genes: trpA (BC748_0862, A0A4R6QB43), trpB (BC748_0863, A0A4R6QC59)
  (1S,2R)-1-C-(indol-3-yl)glycerol 3-phosphate + L-serine = D-glyceraldehyde 3-phosphate + L-tryptophan + H2O [RHEA:10532]
